Regulon: Bradi4g34157 targets
Species: Brachypodium distachyon
Database: PlantRegMap
Method: promoter scan with the factor's binding motif, no further support

Genes with the motif in their promoter (309):
Bradi2g36612, Bradi1g74910, Bradi1g13670, Bradi2g38055, Bradi2g16660, Bradi5g08864, Bradi1g51540, Bradi2g38844, Bradi1g24781, Bradi3g51860, Bradi3g14310, Bradi1g48432, Bradi1g31193, Bradi1g42513, Bradi1g34370, Bradi3g30154, Bradi3g12585, Bradi3g36887, Bradi2g17083, Bradi1g71140, Bradi5g21465, Bradi2g55673, Bradi3g53480, Bradi2g61522, Bradi1g64226,
Bradi2g39590, Bradi2g31240, Bradi1g70526, Bradi4g01560, Bradi1g18565, Bradi1g31630, Bradi5g07880, Bradi3g22887, Bradi3g32840, Bradi2g27822, Bradi3g54052, Bradi1g35380, Bradi4g43827, Bradi4g08988, Bradi5g18950, Bradi3g47034, Bradi1g06210, Bradi4g13587, Bradi3g39040, Bradi2g62250, Bradi1g15560, Bradi2g39260, Bradi1g27370, Bradi2g03006, Bradi2g43537,
Bradi1g66440, Bradi2g54170, Bradi1g21164, Bradi4g21930, Bradi3g06095, Bradi3g35060, Bradi3g49810, Bradi3g48590, Bradi5g25680, Bradi4g08400, Bradi2g33530, Bradi2g32260, Bradi3g11414, Bradi2g18947, Bradi1g01507, Bradi2g20590, Bradi5g07360, Bradi4g20800, Bradi3g41930, Bradi1g58151, Bradi3g13393, Bradi2g43280, Bradi3g46007, Bradi1g44385, Bradi1g66870,
Bradi1g75790, Bradi4g29326, Bradi4g39310, Bradi2g50180, Bradi1g56458, Bradi5g22640, Bradi1g62330, Bradi5g11110, Bradi4g15150, Bradi1g32540, Bradi4g17418, Bradi2g57946, Bradi2g33110, Bradi4g05580, Bradi3g48680, Bradi2g27322, Bradi2g27286, Bradi3g17040, Bradi2g19360, Bradi1g43607, Bradi1g58255, Bradi4g06310, Bradi1g69760, Bradi4g37203, Bradi5g26150,
Bradi2g31645, Bradi5g25075, Bradi4g06690, Bradi1g35751, Bradi1g07222, Bradi2g13670, Bradi5g11600, Bradi4g19670, Bradi4g39305, Bradi2g14610, Bradi1g63685, Bradi4g44810, Bradi1g62050, Bradi2g03009, Bradi4g20020, Bradi3g45480, Bradi1g28467, Bradi4g12820, Bradi1g22101, Bradi3g31570, Bradi1g69090, Bradi2g10700, Bradi2g39880, Bradi2g44840, Bradi1g17270,
Bradi3g45740, Bradi5g25115, Bradi3g35377, Bradi1g15090, Bradi3g39895, Bradi1g71600, Bradi1g46320, Bradi2g31042, Bradi1g49972, Bradi3g38790, Bradi4g13451, Bradi1g69917, Bradi3g20512, Bradi1g00678, Bradi1g66645, Bradi3g00250, Bradi4g11071, Bradi4g28182, Bradi2g01200, Bradi1g69925, Bradi3g10411, Bradi4g16893, Bradi4g01410, Bradi1g28550, Bradi5g02750,
Bradi1g26603, Bradi3g12540, Bradi3g04681, Bradi1g03620, Bradi2g23990, Bradi3g50780, Bradi5g02948, Bradi2g00992, Bradi4g17880, Bradi3g03790, Bradi4g44040, Bradi3g31500, Bradi2g45400, Bradi4g03540, Bradi1g75970, Bradi3g31940, Bradi2g31880, Bradi3g44330, Bradi4g07956, Bradi3g08575, Bradi1g62870, Bradi3g21782, Bradi1g37020, Bradi1g02310, Bradi4g01015,
Bradi4g00840, Bradi2g49400, Bradi4g30533, Bradi3g47307, Bradi1g77093, Bradi5g12697, Bradi5g21830, Bradi3g31973, Bradi3g19770, Bradi3g07150, Bradi1g46382, Bradi4g02090, Bradi1g47636, Bradi1g60106, Bradi5g26080, Bradi2g49760, Bradi3g50250, Bradi1g21964, Bradi3g03350, Bradi1g44460, Bradi2g55510, Bradi3g29490, Bradi2g08220, Bradi4g23800, Bradi3g20045,
Bradi3g30510, Bradi4g23625, Bradi4g37919, Bradi1g23650, Bradi2g11878, Bradi3g19798, Bradi1g72856, Bradi2g17615, Bradi3g47127, Bradi3g46420, Bradi1g15070, Bradi5g22391, Bradi1g17130, Bradi2g28007, Bradi5g10310, Bradi5g00447, Bradi4g21741, Bradi3g15505, Bradi2g34344, Bradi3g46020, Bradi1g38700, Bradi1g18080, Bradi1g30740, Bradi1g10640, Bradi1g10180,
Bradi4g07920, Bradi1g16660, Bradi4g29730, Bradi1g03245, Bradi1g49940, Bradi3g09550, Bradi2g43660, Bradi1g47523, Bradi1g23095, Bradi4g43010, Bradi2g04190, Bradi4g24228, Bradi3g29017, Bradi1g70360, Bradi2g24987, Bradi5g23000, Bradi2g16180, Bradi3g00767, Bradi4g13403, Bradi1g78460, Bradi4g44233, Bradi1g11876, Bradi3g46330, Bradi3g19796, Bradi1g14983,
Bradi1g31063, Bradi4g36690, Bradi1g10090, Bradi5g23135, Bradi1g00470, Bradi5g05060, Bradi4g42210, Bradi3g31727, Bradi3g58715, Bradi1g12290, Bradi4g06215, Bradi1g51747, Bradi3g00757, Bradi3g41920, Bradi1g48818, Bradi3g14800, Bradi3g36610, Bradi3g05437, Bradi1g52740, Bradi4g20600, Bradi1g37590, Bradi5g24200, Bradi5g20030, Bradi4g16897, Bradi2g21264,
Bradi1g58680, Bradi1g06140, Bradi4g23258, Bradi3g50953, Bradi2g61990, Bradi4g26330, Bradi2g17906, Bradi3g57970, Bradi3g21160, Bradi2g14740, Bradi1g64890, Bradi5g26190, Bradi1g00300, Bradi5g02430, Bradi5g26917, Bradi1g28737, Bradi1g31060, Bradi2g41473, Bradi1g45960, Bradi3g30158, Bradi2g12010, Bradi4g12590, Bradi1g67883, Bradi1g33770, Bradi4g06146,
Bradi4g03285, Bradi3g36710, Bradi1g60996, Bradi4g42465, Bradi1g43520, Bradi2g38015, Bradi2g55667, Bradi4g12200, Bradi2g03110
